UDP-alpha-D-glucuronate biosynthesis in Pantoea wallisii

Class: Nucleotide-sugar biosynthesis. Proteins placed by automatic annotation (unreviewed entries).

Sub-pathway: UDP-alpha-D-glucuronate from UDP-alpha-D-glucose
Step 1 of 1: UDP-glucose 6-dehydrogenase (EC 1.1.1.22). Genes: HA48_06945 (A0A1X1DBH9)
  UDP-alpha-D-glucose + 2 NAD(+) + H2O = UDP-alpha-D-glucuronate + 2 NADH + 3 H(+) [RHEA:23596]
